Pathway: Butanoate metabolism - Flaviflexus salsibiostraticola
KEGG pathway fsl00650
Organism: Flaviflexus salsibiostraticola (Prokaryotes > Bacteria > Actinomycetota > Flaviflexus)
Derived from the reference map by orthology, which does not show that the pathway is active here.
Class: Metabolism > Carbohydrate metabolism

## Reactions
Acetyl-CoA <=> Acetoacetyl-CoA. 2 Acetyl-CoA <=> CoA + Acetoacetyl-CoA (R00238, EC 2.3.1.9). Catalysed by acetyl-CoA C-acetyltransferase: EJO69_08555.
Acetoacetyl-CoA + Acetyl-CoA => (S)-3-Hydroxy-3-methylglutaryl-CoA. (S)-3-Hydroxy-3-methylglutaryl-CoA + CoA <=> Acetyl-CoA + H2O + Acetoacetyl-CoA (R01978, EC 2.3.3.10). Catalysed by hydroxymethylglutaryl-CoA synthase: EJO69_10220.
Succinate semialdehyde => Succinate. Succinate semialdehyde + NAD+ + H2O <=> Succinate + NADH + H+ (R00713, EC 1.2.1.16). Catalysed by succinate-semialdehyde dehydrogenase / glutarate-semialdehyde dehydrogenase: EJO69_09690, EJO69_10055, EJO69_10345.
Succinate semialdehyde => Succinate. Succinate semialdehyde + NADP+ + H2O <=> Succinate + NADPH + H+ (R00714, EC 1.2.1.16, 1.2.1.79). Catalysed by succinate-semialdehyde dehydrogenase / glutarate-semialdehyde dehydrogenase: EJO69_09690, EJO69_10055, EJO69_10345.
Propan-2-ol <=> Acetone. Propan-2-ol + NAD+ <=> Acetone + NADH + H+ (R10703, EC 1.1.1.-). Catalysed by NAD+-dependent secondary alcohol dehydrogenase Adh1: EJO69_07465.
Succinate <=> Fumarate. Quinone + Succinate <=> Hydroquinone + Fumarate (R02164, EC 1.3.5.1). Catalysed by succinate dehydrogenase flavoprotein subunit: EJO69_00055, EJO69_00675; succinate dehydrogenase iron-sulfur subunit: EJO69_00060, EJO69_00680; succinate dehydrogenase cytochrome b subunit: EJO69_00050, EJO69_00670.
Pyruvate => Acetyl-CoA. Acetyl-CoA + Formate <=> CoA + Pyruvate (R00212, EC 2.3.1.54). Catalysed by formate C-acetyltransferase: pflB (EJO69_05735).
Pyruvate => (S)-2-Acetolactate. (S)-2-Acetolactate + CO2 <=> 2 Pyruvate (R00226, EC 2.2.1.6). Catalysed by acetolactate synthase I/II/III large subunit: EJO69_05495; acetolactate synthase I/III small subunit: ilvN (EJO69_05490).
Diacetyl => (S)-Acetoin. Diacetyl + NADH + H+ <=> (S)-Acetoin + NAD+ (R09078, EC 1.1.1.304). Catalysed by meso-butanediol dehydrogenase / (S,S)-butanediol dehydrogenase / diacetyl reductase: EJO69_04380.
(S)-Acetoin <=> (S,S)-Butane-2,3-diol. (S,S)-Butane-2,3-diol + NAD+ <=> (S)-Acetoin + NADH + H+ (R03707, EC 1.1.1.76). Catalysed by meso-butanediol dehydrogenase / (S,S)-butanediol dehydrogenase / diacetyl reductase: EJO69_04380.
meso-2,3-Butanediol <=> (R)-Acetoin. meso-2,3-Butanediol + NAD+ <=> (R)-Acetoin + NADH + H+ (R10505, EC 1.1.1.-). Catalysed by meso-butanediol dehydrogenase / (S,S)-butanediol dehydrogenase / diacetyl reductase: EJO69_04380.

## Compounds on the reference map, across all species
Pyruvate; Acetyl-CoA; L-Glutamate; 2-Oxoglutarate; Succinate; Succinyl-CoA; Fumarate; Methanol; Butanoyl-CoA; Acetoacetate; Acetone; Succinate semialdehyde; Butanoic acid; Acetoacetyl-CoA; 4-Aminobutanoate; (S)-3-Hydroxy-3-methylglutaryl-CoA; (R)-Malate; Diacetyl; (R)-Acetoin; Crotonoyl-CoA; 4-Hydroxybutanoic acid; (R)-3-Hydroxybutanoate; (S)-3-Hydroxybutanoyl-CoA; Maleic acid; Butanal; (S)-Acetoin; Propan-2-ol; Vinylacetyl-CoA; Glutaconyl-1-CoA; Butanoylphosphate; 2-Hydroxyglutarate; (R,R)-Butane-2,3-diol; (S,S)-Butane-2,3-diol; 2-Hydroxyglutaryl-CoA; (R)-3-Hydroxybutanoyl-CoA; (R)-3-((R)-3-Hydroxybutanoyloxy)butanoate; (S)-2-Acetolactate; 1-Butanol; Poly-beta-hydroxybutyrate; 3-Butynoate; 3-Butyn-1-al; 3-Butyn-1-ol; 4-Hydroxybutyryl-CoA; Methyl acetate; meso-2,3-Butanediol; Propane; Butane

## Related pathways
Glycolysis / Gluconeogenesis; Citrate cycle (TCA cycle); Alanine, aspartate and glutamate metabolism; Arginine and proline metabolism; Pyruvate metabolism; Vitamin B6 metabolism
